Protein biosynthesis > aminoacyl-tRNA synthetase activities > phenylalanine-tRNA ligase heterodimer > subunit alpha
Allium sativum, MapMan bin assignment (PLAZA 5.0)

Identifier: 17.2.16.1
Parent bin: Protein biosynthesis > aminoacyl-tRNA synthetase activities > phenylalanine-tRNA ligase heterodimer

Genes assigned to this bin (2):
- Asa7G04083
- Asa7G05264
